Ribosome 30S subunit in Aliarcobacter butzleri RM4018

Genome GCF_000014025.1 (Campylobacterota); 21 of 21 orthologous groups present.

- RpsA, Ribosomal protein S1 (COG0539): ABU_RS10230 (WP_012147931.1, 550 aa)
- RpsB, Ribosomal protein S2 (COG0052): ABU_RS02705 (WP_004510605.1, 265 aa)
- RpsC, Ribosomal protein S3 (COG0092): ABU_RS03795 (WP_004510826.1, 234 aa)
- RpsD, Ribosomal protein S4 or related protein (COG0522): ABU_RS05105 (WP_004509208.1, 208 aa)
- RpsE, Ribosomal protein S5 (COG0098): ABU_RS03850 (WP_012012514.1, 146 aa)
- RpsF, Ribosomal protein S6 (COG0360): ABU_RS01210 (WP_012012106.1, 118 aa)
- RpsG, Ribosomal protein S7 (COG0049): ABU_RS09925 (WP_004511351.1, 155 aa)
- RpsH, Ribosomal protein S8 (COG0096): ABU_RS03835 (WP_004510834.1, 132 aa)
- RpsI, Ribosomal protein S9 (COG0103): ABU_RS00475 (WP_004510141.1, 129 aa)
- RpsJ, Ribosomal protein S10 (COG0051): ABU_RS03760 (WP_004510819.1, 104 aa)
- RpsK, Ribosomal protein S11 (COG0100): ABU_RS05100 (WP_004509207.1, 130 aa)
- RpsL, Ribosomal protein S12 (COG0048): ABU_RS09930 (WP_012147885.1, 127 aa)
- RpsM, Ribosomal protein S13 (COG0099): ABU_RS05095 (WP_004509206.1, 122 aa)
- RpsN, Ribosomal protein S14 (COG0199): ABU_RS03830 (WP_004510833.1, 61 aa)
- RpsO, Ribosomal protein S15P/S13E (COG0184): ABU_RS01850 (WP_012012202.1, 90 aa)
- RpsP, Ribosomal protein S16 (COG0228): ABU_RS09850 (WP_004511333.1, 75 aa)
- RpsQ, Ribosomal protein S17 (COG0186): ABU_RS03810 (WP_012012513.1, 83 aa)
- RpsR, Ribosomal protein S18 (COG0238): ABU_RS01220 (WP_004510297.1, 88 aa)
- RpsS, Ribosomal protein S19 (COG0185): ABU_RS03785 (WP_004510824.1, 91 aa)
- RpsT, Ribosomal protein S20 (COG0268): ABU_RS00410 (WP_004510127.1, 86 aa)
- RpsU, Ribosomal protein S21 (COG0828): ABU_RS11310 (WP_004511155.1, 70 aa)
